Organism: Panicum virgatum
Source: PlantRegMap (part 11 of 15)

Genes with the motif in their promoter, continued:
Pavir.1KG274100, Pavir.1KG142900, Pavir.7KG219800, Pavir.1KG476000, Pavir.1KG103700, Pavir.3KG019700, Pavir.1NG518700, Pavir.5KG382300, Pavir.9NG664400, Pavir.4NG192000, Pavir.8KG351000, Pavir.9NG553900, Pavir.J562000, Pavir.2KG363800, Pavir.7NG039800, Pavir.5NG454700, Pavir.2KG065600, Pavir.1NG323900, Pavir.5NG492100, Pavir.9KG415900, Pavir.4NG213300, Pavir.6NG367700, Pavir.5NG079300, Pavir.5KG553200, Pavir.5NG152100,
Pavir.7KG429700, Pavir.3KG522200, Pavir.J624500, Pavir.5NG258400, Pavir.2NG144600, Pavir.9KG109300, Pavir.1NG425700, Pavir.9NG088900, Pavir.5KG069800, Pavir.6NG297600, Pavir.J539500, Pavir.2NG155800, Pavir.9KG159200, Pavir.5KG411900, Pavir.2NG496300, Pavir.J648500, Pavir.3KG454900, Pavir.2KG319800, Pavir.6KG183900, Pavir.9KG398000, Pavir.5NG297200, Pavir.8KG147600, Pavir.5NG605100, Pavir.3KG367800, Pavir.6KG163600,
Pavir.3KG531600, Pavir.4NG241700, Pavir.5KG702200, Pavir.7NG014300, Pavir.1NG507700, Pavir.9NG582800, Pavir.1NG261600, Pavir.J665600, Pavir.7NG393700, Pavir.3NG203600, Pavir.5NG202800, Pavir.1NG408300, Pavir.7NG414200, Pavir.5NG375000, Pavir.9NG779800, Pavir.4NG026200, Pavir.9NG679900, Pavir.1KG348900, Pavir.8KG311500, Pavir.2NG115200, Pavir.J278500, Pavir.1NG040500, Pavir.9NG132800, Pavir.9KG307200, Pavir.8KG311600,
Pavir.2NG072100, Pavir.1NG512300, Pavir.8KG315800, Pavir.5KG083700, Pavir.3KG253600, Pavir.5NG268100, Pavir.9KG077500, Pavir.4NG121700, Pavir.5NG526700, Pavir.9NG133200, Pavir.5KG529000, Pavir.3NG150300, Pavir.7NG104500, Pavir.1KG139500, Pavir.2KG549300, Pavir.6KG309600, Pavir.7NG200700, Pavir.4KG218300, Pavir.4NG122000, Pavir.2KG583900, Pavir.8NG051300, Pavir.6NG318100, Pavir.5NG316500, Pavir.4KG057600, Pavir.3KG353900,
Pavir.8NG283200, Pavir.4KG356400, Pavir.1KG456500, Pavir.5KG283500, Pavir.5KG722300, Pavir.9NG773000, Pavir.8KG392400, Pavir.2KG119500, Pavir.7NG448500, Pavir.5NG468500, Pavir.5NG603100, Pavir.8KG308400, Pavir.9NG110900, Pavir.8KG245100, Pavir.8KG373500, Pavir.2KG395100, Pavir.3NG047200, Pavir.9KG002700, Pavir.8NG089700, Pavir.3NG023200, Pavir.9KG054000, Pavir.6KG326700, Pavir.2KG508900, Pavir.1NG043200, Pavir.2KG042800,
Pavir.7KG433000, Pavir.5KG014700, Pavir.J482500, Pavir.1NG538800, Pavir.9NG452800, Pavir.4NG254700, Pavir.3KG249600, Pavir.1KG474400, Pavir.1NG474000, Pavir.J373800, Pavir.7KG142500, Pavir.3KG555700, Pavir.6KG109700, Pavir.6NG052000, Pavir.8KG169700, Pavir.2KG353400, Pavir.3NG305800, Pavir.3KG396300, Pavir.1KG033600, Pavir.8KG065600, Pavir.3KG244100, Pavir.4KG407800, Pavir.9NG288500, Pavir.J737800, Pavir.6NG182900,
Pavir.7KG007100, Pavir.1NG017200, Pavir.8KG268900, Pavir.J568400, Pavir.9NG630200, Pavir.9KG450000, Pavir.2NG495400, Pavir.6KG356600, Pavir.8NG112700, Pavir.6NG027100, Pavir.5NG543300, Pavir.9KG209500, Pavir.9NG176800, Pavir.3KG036800, Pavir.9NG377300, Pavir.4KG010700, Pavir.2NG639700, Pavir.9NG398200, Pavir.2NG264800, Pavir.2NG008500, Pavir.1KG155900, Pavir.J341200, Pavir.2NG384900, Pavir.6KG181100, Pavir.4KG083400,
Pavir.9KG625500, Pavir.3KG566000, Pavir.5KG002900, Pavir.3KG430900, Pavir.9NG217500, Pavir.5KG591000, Pavir.1KG282800, Pavir.1KG438200, Pavir.5NG211600, Pavir.6KG248300, Pavir.5KG609000, Pavir.9KG088400, Pavir.6NG276500, Pavir.1NG217800, Pavir.6KG241900, Pavir.9NG757900, Pavir.J470200, Pavir.1NG352700, Pavir.9NG139600, Pavir.2NG158700, Pavir.8KG363100, Pavir.J378000, Pavir.8KG106700, Pavir.3KG143800, Pavir.8KG056200,
Pavir.3KG067500, Pavir.5KG502500, Pavir.7KG327700, Pavir.1KG119000, Pavir.4KG315700, Pavir.8KG315500, Pavir.6KG347900, Pavir.4KG370200, Pavir.3NG229800, Pavir.1NG271800, Pavir.3KG346200, Pavir.J391900, Pavir.4NG031000, Pavir.9NG736900, Pavir.4NG321900, Pavir.2NG324100, Pavir.9KG216800, Pavir.3KG303700, Pavir.4NG077700, Pavir.9KG350400, Pavir.1NG040600, Pavir.1KG470800, Pavir.3NG141600, Pavir.2NG530600, Pavir.7KG148100,
Pavir.3KG063300, Pavir.6KG402900, Pavir.J323300, Pavir.5NG383100, Pavir.5KG331500, Pavir.9NG002300, Pavir.5KG514400, Pavir.5KG369400, Pavir.9NG443000, Pavir.7NG196300, Pavir.6NG036100, Pavir.1NG222000, Pavir.8NG294900, Pavir.3NG162800, Pavir.7NG047000, Pavir.J280500, Pavir.3KG318200, Pavir.1NG330300, Pavir.9KG436800, Pavir.2NG378500, Pavir.7NG174700, Pavir.5NG110400, Pavir.5NG018800, Pavir.6KG106100, Pavir.9NG168100,
Pavir.2NG202500, Pavir.4KG308900, Pavir.2KG448200, Pavir.J331000, Pavir.7KG082300, Pavir.3KG001400, Pavir.9NG745200, Pavir.2NG054300, Pavir.2KG220500, Pavir.8KG313800, Pavir.8KG369300, Pavir.4KG401200, Pavir.2NG420600, Pavir.3KG512500, Pavir.6KG095900, Pavir.2NG196800, Pavir.3KG460600, Pavir.7NG064300, Pavir.7KG385700, Pavir.3NG125300, Pavir.J596200, Pavir.1NG426000, Pavir.6KG415800, Pavir.7KG230000, Pavir.J545300,
Pavir.4NG037600, Pavir.7NG202300, Pavir.6NG269900, Pavir.5NG157300, Pavir.9NG635400, Pavir.2NG398600, Pavir.5KG300500, Pavir.6KG032800, Pavir.1NG365100, Pavir.1KG285400, Pavir.J413500, Pavir.3NG199300, Pavir.5NG038100, Pavir.9KG516300, Pavir.1KG320000, Pavir.6NG239400, Pavir.7NG429100, Pavir.J311200, Pavir.1KG137400, Pavir.3KG423500, Pavir.2NG126100, Pavir.5KG694600, Pavir.6KG170000, Pavir.3KG039400, Pavir.2NG435800,
Pavir.2NG618800, Pavir.J428900, Pavir.1KG404400, Pavir.2NG016800, Pavir.2NG444700, Pavir.9NG114100, Pavir.8KG082300, Pavir.6NG259000, Pavir.5KG165600, Pavir.9NG771900, Pavir.9KG026500, Pavir.J227200, Pavir.J622900, Pavir.2NG078800, Pavir.7NG304700, Pavir.9NG611100, Pavir.1KG394700, Pavir.6NG033500, Pavir.9NG266200, Pavir.J544300, Pavir.5KG458800, Pavir.J491800, Pavir.4KG213700, Pavir.6KG360800, Pavir.3KG410200,
Pavir.3NG326300, Pavir.1NG000600, Pavir.6NG367400, Pavir.5KG734500, Pavir.1KG145600, Pavir.1NG276700, Pavir.8NG009000, Pavir.2NG630200, Pavir.5KG174700, Pavir.1NG099700, Pavir.1NG542600, Pavir.4KG269800, Pavir.3NG222800, Pavir.5NG359600, Pavir.9NG072700, Pavir.J578300, Pavir.5NG477900, Pavir.3KG033000, Pavir.6NG016400, Pavir.2KG516200, Pavir.2KG294800, Pavir.1NG075000, Pavir.1KG026900, Pavir.9KG505500, Pavir.8KG012000,
Pavir.2KG566100, Pavir.1KG151900, Pavir.2KG377400, Pavir.7NG226900, Pavir.2NG137500, Pavir.8KG334400, Pavir.9KG009100, Pavir.2NG408200, Pavir.9NG238200, Pavir.5KG639300, Pavir.7NG381500, Pavir.J304700, Pavir.4KG293200, Pavir.4NG221700, Pavir.2KG148400, Pavir.9NG269200, Pavir.3NG185500, Pavir.2KG568600, Pavir.1NG334900, Pavir.1NG080700, Pavir.J429900, Pavir.2KG528800, Pavir.9NG486200, Pavir.9KG198800, Pavir.2NG348300,
Pavir.5NG547500, Pavir.9KG074400, Pavir.9NG016400, Pavir.9KG042700, Pavir.5KG426600, Pavir.3KG402500, Pavir.2NG074100, Pavir.1NG524600, Pavir.1KG555600, Pavir.J067300, Pavir.4KG218500, Pavir.8NG016400, Pavir.J101900, Pavir.6KG220000, Pavir.J774600, Pavir.1KG097500, Pavir.J190800, Pavir.7KG412100, Pavir.3KG141900, Pavir.2NG165100, Pavir.J428600, Pavir.8KG002800, Pavir.5NG194800, Pavir.9NG055300, Pavir.J685400,
Pavir.8KG177300, Pavir.1NG038300, Pavir.9KG551100, Pavir.7KG220000, Pavir.3KG222300, Pavir.5KG542300, Pavir.3KG477500, Pavir.1NG490400, Pavir.9NG327300, Pavir.1KG085600, Pavir.9NG821600, Pavir.5KG730100, Pavir.5NG586500, Pavir.3KG250100, Pavir.J305500, Pavir.9KG588000, Pavir.9KG011800, Pavir.3KG010400, Pavir.6KG164200, Pavir.6KG324800, Pavir.8KG099400, Pavir.1NG483800, Pavir.2KG219400, Pavir.8NG300300, Pavir.6NG065100,
Pavir.9KG179900, Pavir.4NG069600, Pavir.3KG120100, Pavir.1NG522100, Pavir.8NG275100, Pavir.2KG577800, Pavir.J668500, Pavir.2KG469100, Pavir.9KG028800, Pavir.9KG607200, Pavir.9KG414500, Pavir.5NG315800, Pavir.4KG079300, Pavir.1NG560200, Pavir.5KG047000, Pavir.4KG272000, Pavir.2NG584900, Pavir.3NG190100, Pavir.7KG173300, Pavir.2KG311600, Pavir.7NG101000, Pavir.9NG056200, Pavir.J293300, Pavir.1KG373000, Pavir.2NG079500,
Pavir.3KG023900, Pavir.9NG323900, Pavir.4KG150400, Pavir.4KG355500, Pavir.1NG144700, Pavir.1KG119400, Pavir.3KG299400, Pavir.2KG325500, Pavir.2KG315400, Pavir.2KG275400, Pavir.4NG153500, Pavir.9KG228700, Pavir.4KG098600, Pavir.2KG159000, Pavir.7KG205700, Pavir.4KG370700, Pavir.4NG103300, Pavir.9KG509400, Pavir.1KG042400, Pavir.9KG540800, Pavir.J714900, Pavir.3KG335700, Pavir.4NG339600, Pavir.7KG137700, Pavir.2NG482800,
Pavir.1KG180100, Pavir.3KG157800, Pavir.5KG314500, Pavir.3NG255100, Pavir.6NG334200, Pavir.2KG330900, Pavir.5NG571500, Pavir.1NG215000, Pavir.J078300, Pavir.1NG246700, Pavir.2NG548000, Pavir.J226500, Pavir.9NG235100, Pavir.5KG608700, Pavir.4KG335700, Pavir.4KG058200, Pavir.5KG549000, Pavir.5KG023800, Pavir.3KG506900, Pavir.4NG013100, Pavir.9NG256100, Pavir.J430600, Pavir.J411600, Pavir.1NG231000, Pavir.9KG162200,
Pavir.8NG098500, Pavir.1KG321400, Pavir.2NG599200, Pavir.5NG534300, Pavir.7KG225400, Pavir.7KG423200, Pavir.6NG115100, Pavir.5NG456900, Pavir.5NG246300, Pavir.7NG097600, Pavir.9KG633100, Pavir.1KG262900, Pavir.3NG013400, Pavir.9KG584300, Pavir.3KG110000, Pavir.9KG495700, Pavir.2KG432300, Pavir.3KG088700, Pavir.8NG264400, Pavir.6KG186400, Pavir.9KG124100, Pavir.9KG403900, Pavir.5NG271700, Pavir.8NG259300, Pavir.6KG013300,
Pavir.7KG391000, Pavir.7NG155100, Pavir.3NG221000, Pavir.5NG108700, Pavir.7KG356300, Pavir.5NG455600, Pavir.8KG346300, Pavir.4KG311000, Pavir.9KG144000, Pavir.3KG438700, Pavir.5KG414100, Pavir.3KG331300, Pavir.6KG069000, Pavir.2KG100800, Pavir.1KG349600, Pavir.5KG183200, Pavir.5NG505000, Pavir.9NG751100, Pavir.3KG112800, Pavir.9NG380300, Pavir.2KG256400, Pavir.5NG633400, Pavir.3KG121600, Pavir.4NG055400, Pavir.8NG250100,
Pavir.6KG117600, Pavir.9KG469700, Pavir.5NG173600, Pavir.6NG330000, Pavir.3KG529800, Pavir.9KG252700, Pavir.8KG289800, Pavir.9KG598200, Pavir.6KG021600, Pavir.J371000, Pavir.5NG416000, Pavir.4NG099600, Pavir.1KG101000, Pavir.8KG373300, Pavir.1KG021200, Pavir.J092100, Pavir.9NG245400, Pavir.J646100, Pavir.1KG508500, Pavir.5KG704700, Pavir.8NG019900, Pavir.6NG126100, Pavir.7KG300300, Pavir.9NG786600, Pavir.1NG459100,
Pavir.5KG418400, Pavir.9KG201200, Pavir.2NG045700, Pavir.4NG317900, Pavir.3KG499200, Pavir.9NG418900, Pavir.2KG162800, Pavir.2NG533100, Pavir.9KG004800, Pavir.1NG022900, Pavir.2KG043000, Pavir.8KG006700, Pavir.3KG298200, Pavir.5KG422600, Pavir.J406600, Pavir.6NG332200, Pavir.4NG287400, Pavir.1KG238100, Pavir.8KG345100, Pavir.7NG269400, Pavir.7KG428100, Pavir.7NG218600, Pavir.2NG501700, Pavir.5KG483400, Pavir.8NG309300,
Pavir.8KG067400, Pavir.4NG036800, Pavir.J072500, Pavir.8NG190100, Pavir.3KG012200, Pavir.4NG068700, Pavir.9KG050700, Pavir.5NG020400, Pavir.1NG202300, Pavir.5KG538300, Pavir.6KG007400, Pavir.3KG307800, Pavir.1KG309700, Pavir.8NG143500, Pavir.2KG282500, Pavir.1NG473400, Pavir.1KG181300, Pavir.7NG142400, Pavir.5KG349500, Pavir.2KG001400, Pavir.8KG045800, Pavir.3KG247600, Pavir.6KG104400, Pavir.9NG577100, Pavir.2NG327300,
Pavir.9NG676300, Pavir.1KG541600, Pavir.2KG524400, Pavir.2KG093400, Pavir.2NG573900, Pavir.5NG305500, Pavir.4NG045500, Pavir.5KG408400, Pavir.7KG073200, Pavir.7NG005200, Pavir.6NG291200, Pavir.J676500, Pavir.2KG223800, Pavir.1KG354400, Pavir.7KG333300, Pavir.5KG248200, Pavir.8NG271600, Pavir.3KG341900, Pavir.9NG827800, Pavir.5NG109700, Pavir.5NG328200, Pavir.6NG368600, Pavir.5KG093500, Pavir.9NG321500, Pavir.2KG448300,
Pavir.2KG524600, Pavir.2KG073600, Pavir.9KG305800, Pavir.2NG567000, Pavir.7KG062000, Pavir.1NG523000, Pavir.9NG682400, Pavir.1NG280600, Pavir.9NG797500, Pavir.5KG312700, Pavir.6NG119800, Pavir.8NG075900, Pavir.J611300, Pavir.8NG343000, Pavir.7KG309700, Pavir.9NG235400, Pavir.8NG339100, Pavir.9NG695500, Pavir.9NG524100, Pavir.8NG215600, Pavir.7NG239300, Pavir.6KG202300, Pavir.6NG361000, Pavir.3KG343300, Pavir.8KG275300,
Pavir.9NG242400, Pavir.1NG213700, Pavir.9KG168900, Pavir.2KG269300, Pavir.5KG499600, Pavir.9KG438900, Pavir.9NG027900, Pavir.1KG340000, Pavir.3KG250400, Pavir.J323500, Pavir.J715800, Pavir.7KG420800, Pavir.6NG284300, Pavir.9NG835300, Pavir.4NG161300, Pavir.5KG154100, Pavir.4NG152200, Pavir.1NG405300, Pavir.J525100, Pavir.2KG111900, Pavir.1KG297800, Pavir.9NG206800, Pavir.3NG247800, Pavir.3KG151100, Pavir.1NG143400,
Pavir.9KG629300, Pavir.2KG451500, Pavir.3NG154500, Pavir.2NG241000, Pavir.1NG138300, Pavir.3KG150600, Pavir.3NG211700, Pavir.7NG299100, Pavir.7KG004300, Pavir.5NG418300, Pavir.5NG301500, Pavir.6NG300200, Pavir.1KG040000, Pavir.5KG650800, Pavir.9NG544100, Pavir.J078600, Pavir.6KG127500, Pavir.2KG358800, Pavir.5KG408900, Pavir.9NG705300, Pavir.9NG695300, Pavir.5KG773800, Pavir.5NG586300, Pavir.1KG243800, Pavir.2KG424300,
Pavir.1NG008600, Pavir.9NG460600, Pavir.8NG167200, Pavir.1KG143400, Pavir.1NG010200, Pavir.2NG333100, Pavir.1NG009300, Pavir.9NG512000, Pavir.J090500, Pavir.1NG170700, Pavir.9KG593800, Pavir.3NG162300, Pavir.1NG546300, Pavir.2KG491300, Pavir.J355200, Pavir.9KG284900, Pavir.3KG110200, Pavir.1KG501400, Pavir.9NG782300, Pavir.4NG038500, Pavir.8NG008700, Pavir.3KG019500, Pavir.J632200, Pavir.7KG381500, Pavir.5KG537900,
Pavir.4NG055800, Pavir.9NG185900, Pavir.9KG052400, Pavir.5NG442600, Pavir.4NG329300, Pavir.9NG056400, Pavir.J663800, Pavir.4KG227400, Pavir.3NG195500, Pavir.4NG122300, Pavir.9NG051100, Pavir.2KG176900, Pavir.9KG570500, Pavir.4KG404400, Pavir.2NG338900, Pavir.6KG353500, Pavir.5NG201500, Pavir.7NG425000, Pavir.7NG110900, Pavir.5NG591900, Pavir.8NG248700, Pavir.5NG072500, Pavir.6NG231300, Pavir.9KG652600, Pavir.4NG247200,
Pavir.1KG127800, Pavir.9NG413300, Pavir.7NG154400, Pavir.2NG431800, Pavir.5NG584100, Pavir.4NG122500, Pavir.3KG538200, Pavir.2NG095300, Pavir.4KG389200, Pavir.4KG300300, Pavir.2KG089300, Pavir.5NG091700, Pavir.3KG452400, Pavir.3KG106800, Pavir.6KG325200, Pavir.3KG551600, Pavir.5KG600600, Pavir.9NG263800, Pavir.5NG645800, Pavir.2NG217900, Pavir.4KG364000, Pavir.J276300, Pavir.5KG335200, Pavir.9KG437800, Pavir.6NG256500,
Pavir.3KG311600, Pavir.J701700, Pavir.5NG258900, Pavir.1NG112100, Pavir.1KG398600, Pavir.1KG033700, Pavir.6NG311100, Pavir.1NG520800, Pavir.1NG081900, Pavir.1KG119800, Pavir.2NG177200, Pavir.J430100, Pavir.9KG318100, Pavir.1NG505800, Pavir.6NG116700, Pavir.1KG537700, Pavir.6KG132200, Pavir.9NG166700, Pavir.J054500, Pavir.8NG166700, Pavir.5KG663800, Pavir.8NG307300, Pavir.9KG528200, Pavir.5NG313100, Pavir.5KG713300,
Pavir.9NG476400, Pavir.J557100, Pavir.1KG475700, Pavir.9KG048700, Pavir.3KG019900, Pavir.5KG621100, Pavir.5KG223400, Pavir.5KG669400, Pavir.3KG554500, Pavir.J209900, Pavir.4NG262900, Pavir.6KG337300, Pavir.2NG238700, Pavir.5KG048800, Pavir.2KG537200, Pavir.9NG569600, Pavir.8NG326200, Pavir.7KG011400, Pavir.4KG266100, Pavir.9KG032500, Pavir.5NG256000, Pavir.7NG068800, Pavir.5KG502000, Pavir.7KG377700, Pavir.9NG573600,
Pavir.6KG371000, Pavir.5NG594400, Pavir.1NG561000, Pavir.2KG489000, Pavir.5NG616400, Pavir.9NG705400, Pavir.8KG246700, Pavir.1KG206000, Pavir.7NG098300, Pavir.2NG575300, Pavir.8NG257700, Pavir.J334100, Pavir.2NG595000, Pavir.7KG083700, Pavir.1NG462800, Pavir.3KG426600, Pavir.8KG232600, Pavir.8NG042700, Pavir.4KG040700, Pavir.3KG001200, Pavir.1NG051200, Pavir.9KG077900, Pavir.3KG333000, Pavir.9NG526900, Pavir.5NG276300,
Pavir.2KG468000, Pavir.2NG269900, Pavir.6NG367200, Pavir.3KG360200, Pavir.9NG045200, Pavir.3KG521900, Pavir.5KG271500, Pavir.4NG022900, Pavir.9KG463200, Pavir.2NG490100, Pavir.2NG391300, Pavir.9NG500000, Pavir.6NG346200, Pavir.4KG396000, Pavir.4KG184900, Pavir.9KG459300, Pavir.1KG149500, Pavir.9KG020100, Pavir.6KG378000, Pavir.9NG117300, Pavir.7KG316700, Pavir.8KG031400, Pavir.5KG022700, Pavir.9NG396400, Pavir.8KG151400,
Pavir.3NG080900, Pavir.8KG062300, Pavir.8KG368100, Pavir.1NG404800, Pavir.9KG358900, Pavir.9KG601900, Pavir.1KG283100, Pavir.3KG309700, Pavir.3NG246400, Pavir.7NG418900, Pavir.2NG542900, Pavir.1KG255700, Pavir.4KG092900, Pavir.5KG010800, Pavir.7KG286800, Pavir.3KG328900, Pavir.3KG397900, Pavir.7NG412500, Pavir.6KG030400, Pavir.5NG299400, Pavir.5KG172800, Pavir.6NG180400, Pavir.8KG044700, Pavir.J672900, Pavir.2NG321800,
Pavir.6NG273000, Pavir.J426100, Pavir.2NG250200, Pavir.2NG499000, Pavir.4KG395900, Pavir.5KG558300, Pavir.5NG207700, Pavir.9KG026000, Pavir.1KG141600, Pavir.7KG120700, Pavir.9NG149900, Pavir.J550800, Pavir.5NG584400, Pavir.3KG302500, Pavir.5KG453500, Pavir.9KG453400, Pavir.1KG332900, Pavir.5NG449800, Pavir.J176500, Pavir.9KG300700, Pavir.1NG437000, Pavir.1NG051300, Pavir.9NG048700, Pavir.2KG074000, Pavir.6NG218900,
Pavir.7KG201400, Pavir.1NG150700, Pavir.7NG120100, Pavir.3KG241600, Pavir.J522900, Pavir.8KG279700, Pavir.2KG068300, Pavir.8NG321900, Pavir.8KG338600, Pavir.3KG552500, Pavir.2KG139200, Pavir.2NG328600, Pavir.8KG189800, Pavir.6KG405800, Pavir.J566700, Pavir.9NG310800, Pavir.J307200, Pavir.1NG013200, Pavir.6KG029300, Pavir.2NG525100, Pavir.1KG385000, Pavir.2KG303900, Pavir.2NG359900, Pavir.9NG139300, Pavir.6NG020900,
Pavir.5KG571300, Pavir.5NG536600, Pavir.5KG044100, Pavir.9NG270700, Pavir.2NG544000, Pavir.3KG140400, Pavir.8NG091600, Pavir.3KG442900, Pavir.J683500, Pavir.8KG365400, Pavir.J465600, Pavir.J143600, Pavir.9KG540500, Pavir.1KG149700, Pavir.3NG009500, Pavir.8NG260600, Pavir.J670300, Pavir.2NG529900, Pavir.3KG057600, Pavir.2NG069000, Pavir.4NG023700, Pavir.9NG593400, Pavir.1NG091200, Pavir.J695500, Pavir.3KG490300,
Pavir.5NG187800, Pavir.3KG282400, Pavir.4NG240300, Pavir.6NG181300, Pavir.9KG537300, Pavir.5KG048400, Pavir.6NG206100, Pavir.4KG228600, Pavir.9NG083500, Pavir.1KG162500, Pavir.2NG311900, Pavir.2NG470400, Pavir.5NG528800, Pavir.3NG254700, Pavir.5NG283800, Pavir.9NG755200, Pavir.1KG490100, Pavir.5KG392300, Pavir.J546600, Pavir.9NG006700, Pavir.2NG483100, Pavir.3KG197800, Pavir.9NG234700, Pavir.9NG343400, Pavir.2NG567200,
Pavir.5NG046400, Pavir.7NG249100, Pavir.8NG194500, Pavir.2NG029600, Pavir.6KG185700, Pavir.2KG243400, Pavir.4NG135500, Pavir.1KG489500, Pavir.6NG025800, Pavir.1NG081100, Pavir.1NG208600, Pavir.4KG054800, Pavir.1KG040200, Pavir.9NG026000, Pavir.6KG175800, Pavir.6KG053500, Pavir.1NG295400, Pavir.7KG195500, Pavir.1NG536000, Pavir.5NG116700, Pavir.9NG747500, Pavir.3NG084700, Pavir.7NG405900, Pavir.3KG544000, Pavir.5KG256900,
Pavir.5NG389800, Pavir.J499100, Pavir.1NG237700, Pavir.J150400, Pavir.1NG153500, Pavir.4KG329500, Pavir.1KG265200, Pavir.4KG072000, Pavir.3KG079800, Pavir.5KG572000, Pavir.6KG230400, Pavir.2NG143400, Pavir.9KG440500, Pavir.8KG201100, Pavir.5KG375100, Pavir.6KG399800, Pavir.1NG425600, Pavir.2NG413700, Pavir.3KG216100, Pavir.5KG534200, Pavir.J075400, Pavir.7KG327900, Pavir.9NG043000, Pavir.2NG540700, Pavir.9NG671100,
Pavir.2NG073300, Pavir.5NG288100, Pavir.5NG368800, Pavir.9NG218700, Pavir.8KG263400, Pavir.7KG231600, Pavir.4KG044200, Pavir.8NG222600, Pavir.1KG366100, Pavir.7NG122200, Pavir.6KG341400, Pavir.6KG067500, Pavir.7NG185400, Pavir.9KG567300, Pavir.9NG442000, Pavir.2NG204400, Pavir.3KG346000, Pavir.7KG003000, Pavir.8KG343800, Pavir.2KG482900, Pavir.9KG586200, Pavir.7KG290300, Pavir.3KG319500, Pavir.6NG279600, Pavir.9KG583000,
Pavir.5NG126500, Pavir.3KG576700, Pavir.J091300, Pavir.8KG280700, Pavir.2KG527200, Pavir.2KG289300, Pavir.9NG517700, Pavir.4NG270200, Pavir.5KG531800, Pavir.5KG648200, Pavir.2KG251500, Pavir.8NG191400, Pavir.3KG066400, Pavir.7NG244800, Pavir.3KG360700, Pavir.5KG442700, Pavir.6NG323400, Pavir.5KG634900, Pavir.2NG386600, Pavir.9KG142700, Pavir.2KG342000, Pavir.2NG602900, Pavir.7KG289100, Pavir.9NG613500, Pavir.2KG186700,
Pavir.6NG140700, Pavir.9NG607800, Pavir.2NG278500, Pavir.9NG391600, Pavir.1KG444900, Pavir.8NG136800, Pavir.2KG538100, Pavir.1NG527100, Pavir.1KG545100, Pavir.5KG120800, Pavir.5NG228900, Pavir.6KG173800, Pavir.3NG310400, Pavir.2KG423800, Pavir.J178500, Pavir.J698100, Pavir.J672800, Pavir.J294600, Pavir.J314600, Pavir.7NG342300, Pavir.9NG279100, Pavir.9KG048900, Pavir.9NG349900, Pavir.1KG284500, Pavir.4KG034900,
Pavir.3KG516100, Pavir.2KG210400, Pavir.4NG281500, Pavir.2NG018200, Pavir.2KG379600, Pavir.9NG498300, Pavir.5NG207400, Pavir.5KG092200, Pavir.1KG114300, Pavir.2NG214000, Pavir.8KG051900, Pavir.3NG034800, Pavir.2NG292300, Pavir.4KG354300, Pavir.5NG127800, Pavir.J046800, Pavir.1NG198400, Pavir.7NG424600, Pavir.5KG388200, Pavir.4KG022800, Pavir.5NG065100, Pavir.1NG110500, Pavir.9NG630900, Pavir.8NG114500, Pavir.2NG455300,
Pavir.7KG085300, Pavir.2NG579500, Pavir.J710400, Pavir.2NG564900, Pavir.9KG010400, Pavir.6NG120600, Pavir.8KG208800, Pavir.6NG322200, Pavir.2NG349900, Pavir.J414100, Pavir.6KG041000, Pavir.9KG076700, Pavir.5NG286100, Pavir.2KG147100, Pavir.7NG322900, Pavir.J062700, Pavir.2NG444400, Pavir.2KG486700, Pavir.9NG803900, Pavir.J773200, Pavir.2NG140400, Pavir.8NG300700, Pavir.9KG593900, Pavir.5NG547100, Pavir.2NG437000,
Pavir.7NG129700, Pavir.3NG208400, Pavir.2NG554600, Pavir.1KG242200, Pavir.7KG373700, Pavir.9KG393400, Pavir.6KG321400, Pavir.7KG221500, Pavir.2KG138900, Pavir.7NG041400, Pavir.4KG116000, Pavir.5NG269100, Pavir.7KG223600, Pavir.2NG028600, Pavir.9KG396800, Pavir.8NG027800, Pavir.2NG429800, Pavir.1KG455500, Pavir.5KG020600, Pavir.2KG360000, Pavir.7NG437100, Pavir.2NG118100, Pavir.8KG241200, Pavir.J697800, Pavir.3NG035300,
Pavir.7NG299700, Pavir.5KG188200, Pavir.2NG117200, Pavir.5NG588900, Pavir.6KG362400, Pavir.9NG514000, Pavir.J349500, Pavir.8KG154000, Pavir.5NG531700, Pavir.J629600, Pavir.J174400, Pavir.1KG069600, Pavir.J463600, Pavir.1NG278700, Pavir.6NG353400, Pavir.7KG149300, Pavir.1NG124500, Pavir.1NG263700, Pavir.7NG282800, Pavir.J495900, Pavir.4NG291900, Pavir.8KG063100, Pavir.2NG103700, Pavir.4NG277000, Pavir.5NG184100,
Pavir.1NG461800, Pavir.4KG022400, Pavir.8NG231000, Pavir.5NG386200, Pavir.4KG200500, Pavir.4KG151900, Pavir.2NG067900, Pavir.6KG379800, Pavir.J298100, Pavir.8KG320000, Pavir.9NG630500, Pavir.1KG329600, Pavir.J199000, Pavir.J164800, Pavir.3KG418000, Pavir.J273200, Pavir.9NG601000, Pavir.4NG062000, Pavir.6KG151300, Pavir.5KG684000, Pavir.2NG304400, Pavir.5NG071600, Pavir.J017000, Pavir.J261800, Pavir.8NG054800,
Pavir.1KG019800, Pavir.2NG549100, Pavir.9KG608500, Pavir.1KG335100, Pavir.J537900, Pavir.7NG259600, Pavir.6NG219900, Pavir.4KG385400, Pavir.9KG058600, Pavir.1NG391900, Pavir.9NG593700, Pavir.7NG277700, Pavir.2NG307300, Pavir.9NG528200, Pavir.J616700, Pavir.1KG325700, Pavir.J459400, Pavir.5NG414200, Pavir.4KG327200, Pavir.4NG263300, Pavir.9NG829300, Pavir.5KG232500, Pavir.9NG699900, Pavir.9NG738800, Pavir.9NG215200,
Pavir.5NG593700, Pavir.2NG511200, Pavir.J530000, Pavir.7NG372600, Pavir.2NG392400, Pavir.9KG209200, Pavir.6KG338900, Pavir.5NG597100, Pavir.6KG236000, Pavir.4KG362300, Pavir.7KG174100, Pavir.5KG188800, Pavir.2NG076700, Pavir.3NG217600, Pavir.1KG070500, Pavir.2KG245100, Pavir.2KG335400, Pavir.5NG309700, Pavir.8NG118300, Pavir.9NG419900, Pavir.5KG715100, Pavir.1KG107700, Pavir.3NG240700, Pavir.5NG587700, Pavir.2KG085700,
Pavir.2NG597300, Pavir.2KG096900, Pavir.1NG510700, Pavir.2KG002400, Pavir.3KG322200, Pavir.5KG038600, Pavir.1NG199200, Pavir.3NG016000, Pavir.7NG217800, Pavir.2KG103000, Pavir.3KG376700, Pavir.3KG433700, Pavir.J266800, Pavir.J238900, Pavir.J253900, Pavir.J450800, Pavir.1KG152700, Pavir.3KG217000, Pavir.9KG188100, Pavir.1KG270600, Pavir.2NG217700, Pavir.2NG485300, Pavir.3KG162700, Pavir.6KG397500, Pavir.J357800,
Pavir.1KG403700, Pavir.4KG265500, Pavir.4KG005500, Pavir.9KG001500, Pavir.6NG333800, Pavir.4NG313300, Pavir.7KG363000, Pavir.8NG280100, Pavir.7NG345700, Pavir.1KG353000, Pavir.1NG306300, Pavir.J490100, Pavir.1KG399600, Pavir.2NG470500, Pavir.8KG052800, Pavir.J154200, Pavir.2KG214100, Pavir.1KG546900, Pavir.8KG229100, Pavir.5KG705200, Pavir.9KG115700, Pavir.3KG096200, Pavir.1KG313800, Pavir.4NG021800, Pavir.J572600,
Pavir.6KG093600, Pavir.4KG090200, Pavir.7KG288800, Pavir.6KG082800, Pavir.3NG273200, Pavir.6NG205200, Pavir.9KG253500, Pavir.4NG346300, Pavir.9NG147000, Pavir.1NG215400, Pavir.5KG593500, Pavir.5NG346400, Pavir.1NG188700, Pavir.1KG377900, Pavir.5NG408400, Pavir.5KG723700, Pavir.1KG295700, Pavir.5NG302800, Pavir.9KG116300, Pavir.2NG010100, Pavir.4NG087800, Pavir.3KG074900, Pavir.5KG327900, Pavir.2NG073900, Pavir.J213500,
Pavir.2NG438400, Pavir.6KG407200, Pavir.9NG012200, Pavir.9KG204500, Pavir.2KG531000, Pavir.1KG046300, Pavir.9KG401200, Pavir.5KG619400, Pavir.5KG648600, Pavir.2NG401100, Pavir.8NG043700, Pavir.5KG085200, Pavir.2KG465600, Pavir.9NG706500, Pavir.5NG483000, Pavir.9NG295200, Pavir.6NG221600, Pavir.5NG001100, Pavir.9KG638600, Pavir.7NG235900, Pavir.9NG508200, Pavir.1KG428400, Pavir.8KG145100, Pavir.6NG202500, Pavir.2NG125300,
Pavir.9NG654100, Pavir.5KG577500, Pavir.8KG335400, Pavir.9NG794700, Pavir.6NG314200, Pavir.5NG033100, Pavir.3KG163500, Pavir.2NG197100, Pavir.5KG650100, Pavir.6KG047400, Pavir.9NG003300, Pavir.6KG154000, Pavir.5KG163100, Pavir.5NG044000, Pavir.3NG081800, Pavir.9NG500400, Pavir.9NG731300, Pavir.4KG270800, Pavir.J424900, Pavir.8KG083700, Pavir.2NG213600, Pavir.1KG154000, Pavir.3KG370400, Pavir.7KG234900, Pavir.7KG225000,
Pavir.5KG062900, Pavir.9NG811000, Pavir.2KG525400, Pavir.5KG545300, Pavir.7NG413600, Pavir.6NG098400, Pavir.4KG098400, Pavir.9NG022300, Pavir.3KG025700, Pavir.1KG361900, Pavir.J227900, Pavir.4KG079700, Pavir.3KG252500, Pavir.1KG247500, Pavir.7NG276500, Pavir.3KG430800, Pavir.4NG251800, Pavir.1KG292700, Pavir.3KG215200, Pavir.5KG067800, Pavir.1KG502400, Pavir.8NG012700, Pavir.6NG287100, Pavir.2KG530700, Pavir.3KG279700,
Pavir.5KG477800, Pavir.J440700, Pavir.2KG477200, Pavir.5KG262800, Pavir.8KG038700, Pavir.8NG040400, Pavir.8KG245500, Pavir.3KG370600, Pavir.J223400, Pavir.2KG087900, Pavir.5NG066000, Pavir.6KG355600, Pavir.5KG649400, Pavir.6NG341600, Pavir.5KG709100, Pavir.1NG354600, Pavir.5NG468900, Pavir.9NG776400, Pavir.5KG398600, Pavir.9KG135700, Pavir.3KG073800, Pavir.4KG197000, Pavir.6NG155100, Pavir.5KG050800, Pavir.7NG406600,
Pavir.6KG408900, Pavir.7NG177300, Pavir.8NG231100, Pavir.6KG346000, Pavir.2KG286600, Pavir.9KG369800, Pavir.3KG440400, Pavir.2KG574500, Pavir.J081400, Pavir.5KG286100, Pavir.5KG488800, Pavir.6NG124600, Pavir.9NG658300, Pavir.2KG399700, Pavir.2NG506300, Pavir.2NG513000, Pavir.2KG189700, Pavir.8KG364500, Pavir.9KG185400, Pavir.3KG071700, Pavir.1KG312500, Pavir.7NG008300, Pavir.2NG540500, Pavir.3KG479600, Pavir.5KG012600

Regulon: Pavir.9NG288100 targets
